pyrimidine salvage pathway

Organism: Zea mays B73
Source: MaizeGDB_E2P2_B73 E2P2 pathway table (computationally predicted pathway/genome database)

Identifier: PWYQT-4445
Pathway class: Pyrimidine Nucleotide Biosynthesis
Linked pathways: 5-phospho-α-D-ribose 1-diphosphate -> PRPP biosynthesis; UMP -> UMP biosynthesis I

Summary (from the reference record of this pathway):
General background: Pyrimidine nucleotide are essential compounds required in a plethora of metabolic events that ensure normal growth, development and reproduction of plants [PMID 16669783]. As true for the nucleotides fabricated in the superpathway of purine nucleotides de novo biosynthesis I pyrimidines are produced in a energy consuming biosynthetic pathway (see UMP biosynthesis), hence plants have developed ways to recycle nucleosides and components in metabolic low-cost pathways such as in the pyrimidine salvage pathway (this pathway). It appears that a tight correlation exists in plants which connects pyrimidine de novo biosynthesis and salvage pathway in a coordinately regulated manner [PMID 15820655]. When cells are at rest the demand for nucleotides can be generally satisfied by reusing preformed nucleosides and bases through the corresponding salvage pathways. It has also been reported that in time of high requisition such as germination, pollen tube growth, flowering, and seed set the salvage pathway appears to be the preferred source for nucleotide production during the first few hours which only later on switches over to the de novo biosynthesis of pyrimidine nucleotides [PMID 14977572]. About the pathway: Uridine 5'-monophosphate (UMP) is the end product of the de novo biosynthesis. UMP can be recycled via two compounds involved in pyrimidine metabolism, i.e. the base uracil and the nucleoside uridine. Uracil is the only base that can be directly reused whereas pyrimidine nucleosides such as uridine and cytidine are restored to their corresponding nucleotides UMP and CMP, respectively [PMID 5075284]. The only enzyme that has been functionally characterized in the Arabidopsis pathway is the bi-functional uridine kinase/ uracil phosphoribosyltransferase (AtUK/UPRT1). The uridine kinase activity was found in the N-terminal region of the gene whereas the uracil phosphoribosyltransferase activity was located in the C-terminal region. The molecular function of UK, i.e. catalyzing the formation of uridine 5'-monophosphate (UMP) from uridine and adenine 5'-triphosphate (ATP) and UPRT, i.e. catalyzing the formation of UMP from uracil and phosphoribosyl-α-1-pyrophosphate (PRPP), respectively was confirmed in mutants and double mutants of E. coli [PMID 17143579]. It has been shown that certain enzymes involved in salvage pathways e.g. uracil phosphoribosyltransferase (UPRT) exist in small gene families in plants with the isoforms being differentially expressed either in the cytosol or plastids [PMID 15806101] [PMID 14593172]. The two other enzymes of the Arabidopsis pyrimidine salvage pathway, i.e. the pyrimidin specific 5'-nucleotidase (EC 3.1.3.5) and the uridine nucleosidase (EC 3.2.2.3) have not yet been cloned and remain to be characterized.

Reaction steps:
1. uridine + H2O => D-ribofuranose + uracil (EC 3.2.2.3; URIDINE-NUCLEOSIDASE-RXN)
   enzyme: uridine nucleosidase, encoded by Zm00001eb039560, Zm00001eb176090, Zm00001eb240690
   follows step 3
2. 5-phospho-α-D-ribose 1-diphosphate + uracil => diphosphate + UMP (EC 2.4.2.9; URACIL-PRIBOSYLTRANS-RXN)
   enzyme: uracil phosphoribosyltransferase, encoded by Zm00001eb036480, Zm00001eb102380, Zm00001eb139240, Zm00001eb210120, Zm00001eb229170, Zm00001eb241070, Zm00001eb289550, Zm00001eb412190
3. UMP + H2O => uridine + phosphate (EC 3.1.3.5; RXNQT-4150)
   enzyme: 5'-nucleotidase, encoded by Zm00001eb059100, Zm00001eb155170, Zm00001eb218510, Zm00001eb302930, Zm00001eb313430, Zm00001eb333800, Zm00001eb361250, Zm00001eb413500
   follows step 4
4. uridine + GTP => H+ + UMP + GDP (EC 2.7.1.48; URKI-RXN)
   enzyme: uridine/cytidine kinase, encoded by Zm00001eb036480, Zm00001eb102380, Zm00001eb135540, Zm00001eb139240, Zm00001eb210120, Zm00001eb229170, Zm00001eb241070, Zm00001eb252250, Zm00001eb420330, Zm00001eb420350

Genes (23): Zm00001eb039560, Zm00001eb176090, Zm00001eb240690, Zm00001eb036480, Zm00001eb102380, Zm00001eb139240, Zm00001eb210120, Zm00001eb229170, Zm00001eb241070, Zm00001eb289550, Zm00001eb412190, Zm00001eb059100, Zm00001eb155170, Zm00001eb218510, Zm00001eb302930, Zm00001eb313430, Zm00001eb333800, Zm00001eb361250, Zm00001eb413500, Zm00001eb135540, Zm00001eb252250, Zm00001eb420330, Zm00001eb420350
